# ALB
Organism: Ovis aries
Protein name: Albumin

Receptors in cell-cell communication lists:
- FCGRT: listed by ConnectomeDB2025; inferred from the human pair; PMID 16605266
- LRP2: listed by ConnectomeDB2025; inferred from the human pair; PMID 8898021